# Cornified envelope formation - Triticum aestivum (bread wheat)
KEGG pathway taes04382
Organism: Triticum aestivum (bread wheat) (Eukaryotes > Plants > Monocots > Grass family)
Genes are placed on KEGG's reference pathway by orthology. The organism may not use every step.
Class: Organismal Systems > Development and regeneration

## Genes
- 123063208: long chain base biosynthesis protein 2d [K00654; EC 2.3.1.50]
- 123072112: long chain base biosynthesis protein 2d-like isoform X1 [K00654; EC 2.3.1.50]
- 123080394: long chain base biosynthesis protein 2d-like [K00654; EC 2.3.1.50]
- 123085297: long chain base biosynthesis protein 1a-like [K00654; EC 2.3.1.50]
- 123092743: long chain base biosynthesis protein 1a-like [K00654; EC 2.3.1.50]
- 123098037: long chain base biosynthesis protein 1a [K00654; EC 2.3.1.50]
- 101669863: serine/threonine-protein phosphatase 2A 65 kDa regulatory subunit A beta isoform isoform X1 [K03456]
- 123103357: serine/threonine-protein phosphatase 2A 65 kDa regulatory subunit A beta isoform isoform X1 [K03456]
- 123120841: serine/threonine-protein phosphatase 2A 65 kDa regulatory subunit A beta isoform isoform X1 [K03456]
- 123061413: serine/threonine protein phosphatase 2A 55 kDa regulatory subunit B beta isoform-like isoform X1 [K04354]
- 123070058: serine/threonine protein phosphatase 2A 55 kDa regulatory subunit B beta isoform-like isoform X1 [K04354]
- 123078512: serine/threonine protein phosphatase 2A 55 kDa regulatory subunit B beta isoform-like isoform X1 [K04354]
- 123144474: serine/threonine protein phosphatase 2A 55 kDa regulatory subunit B beta isoform isoform X1 [K04354]
- 123148009: serine/threonine protein phosphatase 2A 55 kDa regulatory subunit B alpha isoform-like [K04354]
- 123156267: serine/threonine protein phosphatase 2A 55 kDa regulatory subunit B alpha isoform-like [K04354]
- 123164413: serine/threonine protein phosphatase 2A 55 kDa regulatory subunit B alpha isoform [K04354]
- 100125711: serine/threonine-protein phosphatase PP2A-4 catalytic subunit isoform X1 [K04382; EC 3.1.3.16]
- 123084802: serine/threonine-protein phosphatase PP2A-4 catalytic subunit-like isoform X1 [K04382; EC 3.1.3.16]
- 123093285: serine/threonine-protein phosphatase PP2A-4 catalytic subunit isoform X1 [K04382; EC 3.1.3.16]
- 123104209: serine/threonine-protein phosphatase PP2A-2 catalytic subunit-like isoform X1 [K04382; EC 3.1.3.16]
- 123105519: serine/threonine-protein phosphatase PP2A-2 catalytic subunit [K04382; EC 3.1.3.16]
- 123112457: serine/threonine-protein phosphatase PP2A-2 catalytic subunit-like isoform X1 [K04382; EC 3.1.3.16]
- 123113826: serine/threonine-protein phosphatase PP2A-2 catalytic subunit [K04382; EC 3.1.3.16]
- 123121968: serine/threonine-protein phosphatase PP2A-2 catalytic subunit-like [K04382; EC 3.1.3.16]
- 123123332: serine/threonine-protein phosphatase PP2A-2 catalytic subunit [K04382; EC 3.1.3.16]
- 123127303: serine/threonine-protein phosphatase PP2A-3 catalytic subunit [K04382; EC 3.1.3.16]
- 123136978: serine/threonine-protein phosphatase PP2A-3 catalytic subunit [K04382; EC 3.1.3.16]
- 123144383: serine/threonine-protein phosphatase PP2A-3 catalytic subunit [K04382; EC 3.1.3.16]
- 123159974: serine/threonine-protein phosphatase PP2A-1 catalytic subunit-like [K04382; EC 3.1.3.16]
- 123170206: serine/threonine-protein phosphatase PP2A-1 catalytic subunit [K04382; EC 3.1.3.16]
- 123128105: 3-dehydrosphinganine reductase TSC10A-like [K04708; EC 1.1.1.102]
- 123137892: 3-dehydrosphinganine reductase TSC10A-like [K04708; EC 1.1.1.102]
- 123145194: 3-dehydrosphinganine reductase TSC10A-like [K04708; EC 1.1.1.102]
- 123062044: uncharacterized protein LOC123062044 isoform X1 [K07604]
- 123178254: uncharacterized protein LOC123178254 [K07604]
- 123045523: probable serine/threonine protein phosphatase 2A regulatory subunit B''delta [K11583]
- 123112657: probable serine/threonine-protein phosphatase 2A regulatory subunit B'' subunit TON2 [K11583]
- 123121281: probable serine/threonine protein phosphatase 2A regulatory subunit B''delta [K11583]
- 123127196: probable serine/threonine protein phosphatase 2A regulatory subunit B''delta [K11583]
- 123136794: probable serine/threonine protein phosphatase 2A regulatory subunit B''delta [K11583]
- 123144283: probable serine/threonine protein phosphatase 2A regulatory subunit B''delta [K11583]
- 123180504: probable serine/threonine-protein phosphatase 2A regulatory subunit B'' subunit TON2 [K11583]
- 123181066: probable serine/threonine protein phosphatase 2A regulatory subunit B''delta [K11583]
- 123191212: probable serine/threonine-protein phosphatase 2A regulatory subunit B'' subunit TON2 [K11583]
- 123040553: serine/threonine protein phosphatase 2A 57 kDa regulatory subunit B' kappa isoform-like [K11584]
- 123045803: serine/threonine protein phosphatase 2A 57 kDa regulatory subunit B' theta isoform-like [K11584]
- 123053680: serine/threonine protein phosphatase 2A 57 kDa regulatory subunit B' theta isoform-like [K11584]
- 123060472: serine/threonine protein phosphatase 2A 57 kDa regulatory subunit B' kappa isoform-like [K11584]
- 123067269: serine/threonine protein phosphatase 2A 57 kDa regulatory subunit B' kappa isoform-like [K11584]
- 123069022: serine/threonine protein phosphatase 2A 57 kDa regulatory subunit B' kappa isoform-like [K11584]
- 123077546: serine/threonine protein phosphatase 2A 57 kDa regulatory subunit B' kappa isoform-like isoform X1 [K11584]
- 123087278: serine/threonine protein phosphatase 2A 57 kDa regulatory subunit B' beta isoform-like [K11584]
- 123087656: serine/threonine protein phosphatase 2A 57 kDa regulatory subunit B' theta isoform-like [K11584]
- 123090678: serine/threonine protein phosphatase 2A 57 kDa regulatory subunit B' beta isoform-like [K11584]
- 123095691: serine/threonine protein phosphatase 2A 57 kDa regulatory subunit B' beta isoform-like [K11584]
- 123104645: serine/threonine protein phosphatase 2A 57 kDa regulatory subunit B' alpha isoform-like [K11584]
- 123112907: serine/threonine protein phosphatase 2A 57 kDa regulatory subunit B' alpha isoform-like [K11584]
- 123114282: serine/threonine protein phosphatase 2A 57 kDa regulatory subunit B' theta isoform-like [K11584]
- 123114830: serine/threonine protein phosphatase 2A 57 kDa regulatory subunit B' kappa isoform-like [K11584]
- 123122427: serine/threonine protein phosphatase 2A 57 kDa regulatory subunit B' alpha isoform-like [K11584]
- 123123764: serine/threonine protein phosphatase 2A 57 kDa regulatory subunit B' theta isoform-like [K11584]
- 123144770: serine/threonine protein phosphatase 2A 57 kDa regulatory subunit B' kappa isoform-like [K11584]
- 123147497: serine/threonine protein phosphatase 2A 57 kDa regulatory subunit B' theta isoform-like [K11584]
- 123156306: serine/threonine protein phosphatase 2A 57 kDa regulatory subunit B' theta isoform-like [K11584]
- 123164606: serine/threonine protein phosphatase 2A 57 kDa regulatory subunit B' theta isoform-like [K11584]
- 123180690: serine/threonine protein phosphatase 2A 57 kDa regulatory subunit B' kappa isoform-like [K11584]
- 123182999: serine/threonine protein phosphatase 2A 57 kDa regulatory subunit B' kappa isoform-like [K11584]
- 123189570: serine/threonine protein phosphatase 2A 57 kDa regulatory subunit B' theta isoform-like [K11584]
- 123045385: non-lysosomal glucosylceramidase-like [K17108; EC 3.2.1.45]
- 123049086: non-lysosomal glucosylceramidase-like isoform X1 [K17108; EC 3.2.1.45]
- 123071056: non-lysosomal glucosylceramidase-like [K17108; EC 3.2.1.45]
- 123079428: non-lysosomal glucosylceramidase-like isoform X1 [K17108; EC 3.2.1.45]
- 123086748: non-lysosomal glucosylceramidase-like isoform X1 [K17108; EC 3.2.1.45]
- 123091221: non-lysosomal glucosylceramidase-like isoform X1 [K17108; EC 3.2.1.45]
- 123096219: non-lysosomal glucosylceramidase-like isoform X1 [K17108; EC 3.2.1.45]
- 123121071: non-lysosomal glucosylceramidase-like [K17108; EC 3.2.1.45]
- 123156898: non-lysosomal glucosylceramidase-like [K17108; EC 3.2.1.45]
- 123157002: non-lysosomal glucosylceramidase-like [K17108; EC 3.2.1.45]
- 123166431: non-lysosomal glucosylceramidase-like [K17108; EC 3.2.1.45]
- 123166667: non-lysosomal glucosylceramidase-like [K17108; EC 3.2.1.45]
- 123181018: non-lysosomal glucosylceramidase-like [K17108; EC 3.2.1.45]
- 123181424: non-lysosomal glucosylceramidase-like [K17108; EC 3.2.1.45]
